One subsystem of EMBL GEMs Bacillus farraginis DSM 16013, a genome-scale metabolic model of Bacillus farraginis DSM 16013: 5 reactions and 3 genes.
The model file names no subsystems; reactions are grouped by the subsystem or pathway that their identifiers have in BiGG, VMH, KEGG or MetaCyc, so a group may be only a fragment of its pathway.

reaction | equation | compartment | EC | gene rule | PMID
Acyl Carrier Protein Synthase | CoA + H2O -> 2 H+ + Pantetheine 4'-phosphate + Adenosine 3',5'-bisphosphate | cytosol | 3.6.1.- | WP_058004447.1 | -
Hydroxymethylpyrimidine kinase (CTP) | 4-Amino-5-hydroxymethyl-2-methylpyrimidine + CTP -> 4-Amino-2-methyl-5-phosphomethylpyrimidine + CDP + H+ | cytosol | - | WP_058005355.1 | -
Hydroxymethylpyrimidine kinase (UTP) | 4-Amino-5-hydroxymethyl-2-methylpyrimidine + UTP -> 4-Amino-2-methyl-5-phosphomethylpyrimidine + H+ + UDP | cytosol | - | WP_058005355.1 | -
Hydroxymethylpyrimidine kinase (GTP) | 4-Amino-5-hydroxymethyl-2-methylpyrimidine + GTP -> 4-Amino-2-methyl-5-phosphomethylpyrimidine + GDP + H+ | cytosol | - | WP_058005355.1 | -
Phosphopantothenate-cysteine ligase | D-4'-Phosphopantothenate + CTP + L-Cysteine -> N-((R)-4-Phosphopantothenoyl)-L-cysteine + CDP + H+ + Phosphate | cytosol | 6.3.2.5 | WP_058002596.1 | -

Genes: WP_058004447.1, WP_058005355.1, WP_058002596.1

Subsystem: Vitamins and Cofactor Biosynthesis